# Amino acid metabolism > degradation > branched-chain amino acid > acyl-CoA dehydrogenase oxidation > ETF electron transfer flavoprotein heterodimer

Organism: Secale cereale
Source: MapMan bin assignment (PLAZA 5.0)

Amino acid metabolism > degradation > branched-chain amino acid > acyl-CoA dehydrogenase oxidation > ETF electron transfer flavoprotein heterodimer > subunit alpha (1):
- GWHGASIY037228

Amino acid metabolism > degradation > branched-chain amino acid > acyl-CoA dehydrogenase oxidation > ETF electron transfer flavoprotein heterodimer > subunit beta (1):
GWHGASIY034428

Identifier: 4.2.7.8.1
Parent bin: Amino acid metabolism > degradation > branched-chain amino acid > acyl-CoA dehydrogenase oxidation
Child terms with annotated genes: Amino acid metabolism > degradation > branched-chain amino acid > acyl-CoA dehydrogenase oxidation > ETF electron transfer flavoprotein heterodimer > subunit alpha (1); Amino acid metabolism > degradation > branched-chain amino acid > acyl-CoA dehydrogenase oxidation > ETF electron transfer flavoprotein heterodimer > subunit beta (1)
